Pyruvate fermentation to lactate in Climacteris rufus

Class: Fermentation. Proteins placed by automatic annotation (unreviewed entries).

Sub-pathway: (S)-lactate from pyruvate
Step 1 of 1: L-lactate dehydrogenase (EC 1.1.1.27). Genes: Ldha (CLIRUF_R12385, A0A7K6QTC7), Ldhb (CLIRUF_R12278, A0A7K6RA61)
  (S)-lactate + NAD(+) = pyruvate + NADH + H(+) [RHEA:23444]
